Organism: Thiemannella venezuelensis. Proteins placed by automatic annotation (unreviewed entries).

Sub-pathway: L-alanine and anthranilate from L-kynurenine
Step 1 of 1: kynureninase (EC 3.7.1.3). Genes: kynU (FHS22_002934, A0A841D578)
  L-kynurenine + H2O = anthranilate + L-alanine + H(+) [RHEA:16813]
  3-hydroxy-L-kynurenine + H2O = 3-hydroxyanthranilate + L-alanine + H(+) [RHEA:25143]

Pathway: L-kynurenine degradation (amino-acid degradation) in Thiemannella venezuelensis.
